# LOC104120289 targets

Organism: Nicotiana tomentosiformis
Source: PlantRegMap

Genes with the motif in their promoter (523):
LOC104115434, LOC104100805, LOC104119788, LOC104105667, LOC104090746, LOC104109198, LOC104112751, LOC104089061, LOC104096917, LOC104094049, LOC104107547, LOC104119210, LOC104089225, LOC104097532, LOC104095576, LOC104102495, LOC104094579, TRNAL-CAG, LOC104118400, LOC104097631, LOC104099513, LOC104088577, LOC104109470, LOC104109619, LOC104111942,
LOC104093672, LOC104092822, LOC104117531, LOC104112122, LOC104118537, LOC104104855, LOC104104410, LOC104099147, LOC104099148, LOC104095148, LOC104092476, LOC104093455, LOC104110462, LOC104085572, LOC104085525, LOC104112060, LOC104089203, LOC104117716, LOC104119643, LOC104104700, LOC104091858, LOC104102363, LOC104090992, LOC104105155, LOC104119162,
LOC104092685, LOC104113971, LOC104094026, LOC104100541, TRNAT-UGU, LOC104090174, LOC104089979, LOC104101643, LOC104094547, LOC104117193, LOC104120879, LOC104118612, LOC104106648, LOC104116813, LOC104094467, LOC104100679, LOC104099219, LOC104120578, LOC104116334, LOC104096603, LOC104104591, LOC104099936, LOC104118712, LOC104085599, LOC104118825,
LOC104116763, LOC104107436, LOC104099957, LOC104104399, LOC104110300, LOC104089413, LOC104088365, LOC104100856, LOC104119093, LOC104118559, LOC104107942, LOC104097021, LOC104117253, LOC104114077, LOC104085755, LOC104086207, LOC104104041, LOC104085027, LOC104100880, LOC104092555, LOC104103256, LOC104118479, LOC104117654, LOC104091730, LOC104090678,
LOC104105073, LOC104084610, LOC104088016, LOC104092244, LOC104120815, LOC104120678, LOC104115186, LOC104088570, LOC104113872, LOC104119861, LOC104098733, LOC104109028, LOC104091236, LOC104102292, LOC104109552, LOC104112546, LOC104105142, LOC104098032, LOC104092211, LOC104102864, LOC104106032, LOC104093095, LOC104088138, LOC104106886, LOC104086050,
TRNAI-UAU, LOC104096264, LOC104097390, LOC104107448, LOC104092354, LOC104118573, LOC104099040, LOC104086178, LOC104088426, LOC104105295, LOC104089727, LOC104089879, LOC104121042, LOC104095849, LOC104112171, LOC104084749, LOC104120687, LOC104104763, LOC104109137, LOC104114068, LOC104100115, LOC104087500, LOC104119308, LOC104100897, NitoCp121,
LOC104090230, LOC104118582, LOC104103027, LOC104105998, LOC104105102, LOC104099199, LOC104100269, LOC104089909, LOC104091325, LOC104098146, LOC104101478, LOC104099691, LOC104098232, LOC104092751, LOC104110449, LOC104101783, LOC104104599, LOC104086942, LOC104117676, LOC104108919, LOC104091617, LOC104119882, LOC104092855, LOC104118521, LOC104101241,
LOC104108405, LOC104088120, LOC104107996, LOC104106597, LOC104118969, LOC104092964, LOC104116167, LOC104099915, LOC104092589, LOC104092744, LOC104101266, LOC104098542, LOC104120914, LOC104111084, LOC104096688, LOC104115184, LOC104112445, LOC104084619, LOC104087254, LOC104113519, LOC104110119, LOC104104300, LOC104099765, LOC104096463, TRNAM-CAU,
LOC104090707, LOC104098784, LOC104107134, LOC104087300, LOC104101731, LOC104118152, LOC104111789, LOC104101180, LOC104094282, LOC104104397, LOC104113787, LOC104113354, LOC104088178, LOC104111926, LOC104091343, LOC104084620, LOC104097663, LOC104102063, LOC104105759, LOC104106199, LOC104108661, LOC104119701, LOC104116988, LOC104116627, LOC104086473,
LOC104111499, LOC104120840, LOC104095461, LOC104118403, LOC104109301, LOC104106323, LOC104100356, LOC104113535, LOC104114507, LOC104117826, LOC104120153, LOC104115079, LOC104102600, LOC104092055, LOC104087497, LOC104092753, LOC104107997, LOC104098500, LOC104103921, LOC104086992, LOC104095543, LOC104121685, LOC104102607, LOC104118055, LOC104090732,
LOC104099149, LOC104112455, LOC104113476, LOC104092107, LOC104087104, LOC104116823, LOC104092052, LOC104104860, LOC104108964, LOC104113315, LOC104089717, LOC104100361, LOC104097571, LOC104099640, LOC104108483, LOC104091105, LOC104119843, LOC104101075, LOC104108092, LOC104119924, LOC104117463, LOC104103110, LOC104092768, LOC104112032, LOC104093140,
LOC104114933, LOC104107702, LOC104084970, LOC104118368, LOC104119991, LOC104104328, LOC104119536, LOC104120539, LOC104103295, LOC104088180, LOC104094947, LOC104112682, LOC104108574, LOC104088509, LOC104105719, LOC104098364, LOC104088539, LOC104113474, LOC104085646, LOC104109436, LOC104086534, LOC104114912, LOC104105527, LOC104108275, LOC104108104,
LOC104101182, LOC104103455, LOC104099221, LOC104111249, LOC104113951, LOC104111127, LOC104092823, LOC104095208, LOC104105649, LOC104097281, LOC104106742, TRNAS-AGA, LOC104120818, LOC104108320, LOC104115566, LOC104089180, LOC104101787, LOC104119833, LOC104121159, LOC104086491, LOC104102059, LOC104085291, LOC104105803, LOC104096512, LOC104091169,
LOC104120244, LOC104100022, LOC104115748, LOC104098660, LOC104099000, LOC104085849, LOC104099375, LOC104106569, LOC104115229, NitoCp030, LOC104104372, LOC104094443, LOC104103979, LOC104091089, LOC104120634, LOC104106836, LOC104107920, LOC104109852, LOC104090215, LOC104093536, LOC104117881, LOC104116920, LOC104107586, LOC104116844, LOC104100971,
LOC104096600, LOC104118506, LOC104106348, LOC104092752, LOC104109922, TRNAP-CGG, LOC104108091, LOC104113940, LOC104099304, LOC104086767, LOC104104879, LOC104089959, LOC104087709, LOC104105622, LOC104100766, LOC104097022, LOC104100796, LOC104088901, LOC104120635, LOC104111963, LOC104117255, LOC104105217, LOC104101585, LOC104092995, LOC104114346,
LOC104120162, LOC104096491, LOC104099127, LOC104096579, LOC104084767, LOC104093861, LOC104110104, LOC104085915, LOC104121558, LOC104086762, LOC104112918, LOC104116684, LOC104111777, LOC104118834, LOC104088590, LOC104098318, LOC104100511, LOC104090901, LOC104095585, LOC104113869, LOC104107783, LOC104094670, LOC104119033, LOC104106669, LOC104105499,
LOC104093552, LOC104098518, LOC104116586, LOC104095018, LOC104121675, LOC104118961, LOC104108100, LOC104085778, LOC104091646, LOC104104816, LOC104091905, LOC104111906, LOC104107255, rps4, NitoCp122, LOC104088439, LOC104103926, LOC104112984, LOC104111156, LOC104089289, LOC104091771, LOC104113558, LOC104111814, LOC104085560, LOC104109947,
LOC104093569, LOC104114944, LOC104098480, LOC104106867, LOC104108961, LOC104093434, LOC104087803, LOC104109117, LOC104111424, LOC104103093, LOC104097654, LOC104114166, LOC104111068, LOC104113312, LOC104114979, LOC104085129, LOC104121132, LOC104119294, LOC104088380, LOC104086583, LOC104100158, LOC104105623, LOC104111756, LOC104115956, LOC104109602,
LOC104085803, LOC104092640, LOC104096903, LOC104091750, LOC104109356, LOC104092531, LOC104096186, LOC104109464, LOC104085437, LOC104111580, LOC104104375, LOC104097808, LOC104117237, LOC104109745, LOC104109956, LOC104116350, LOC104092754, LOC104116146, LOC104101678, LOC104119828, LOC104102489, LOC104104422, LOC104120964, LOC104118835, LOC104120538,
LOC104102459, LOC104101528, LOC104113887, LOC104116785, LOC104107553, LOC104113247, LOC104120140, trnT, LOC104102232, LOC104115013, LOC104116767, LOC104095141, LOC104120383, LOC104110035, LOC104095563, LOC104107395, LOC104119136, LOC104099602, LOC104111701, LOC104118696, LOC104092765, LOC104092755, LOC104116374, LOC104108016, LOC104103714,
LOC104109967, LOC104097538, LOC104116324, LOC104110676, LOC104094231, LOC104094625, LOC104110530, LOC104119397, LOC104090271, LOC104117107, LOC104101086, LOC104101795, LOC104119989, LOC104099048, LOC104119961, LOC104116312, LOC104121688, LOC104104424, LOC104111290, LOC104093041, LOC104096472, LOC104111788, LOC104089281
